Thiamine diphosphate biosynthesis in Mediterraneibacter butyricigenes

Class: Cofactor biosynthesis. Proteins placed by automatic annotation (unreviewed entries).

Sub-pathway: 4-methyl-5-(2-phosphoethyl)-thiazole from 5-(2-hydroxyethyl)-4-methylthiazole
Step 1 of 1: hydroxyethylthiazole kinase (EC 2.7.1.50). Genes: thiM (KGMB01110_07790, A0A391P9S1)
  5-(2-hydroxyethyl)-4-methylthiazole + ATP = 4-methyl-5-(2-phosphooxyethyl)-thiazole + ADP + H(+) [RHEA:24212]

Sub-pathway: thiamine phosphate from 4-amino-2-methyl-5-diphosphomethylpyrimidine and 4-methyl-5-(2-phosphoethyl)-thiazole
Step 1 of 1: thiamine phosphate synthase (EC 2.5.1.3). Genes: thiE (KGMB01110_07780, A0A391PIF1)
  2-[(2R,5Z)-2-carboxy-4-methylthiazol-5(2H)-ylidene]ethyl phosphate + 4-amino-2-methyl-5-(diphosphooxymethyl)pyrimidine + 2 H(+) = thiamine phosphate + CO2 + diphosphate [RHEA:47844]
  4-methyl-5-(2-phosphooxyethyl)-thiazole + 4-amino-2-methyl-5-(diphosphooxymethyl)pyrimidine + H(+) = thiamine phosphate + diphosphate [RHEA:22328]
  2-(2-carboxy-4-methylthiazol-5-yl)ethyl phosphate + 4-amino-2-methyl-5-(diphosphooxymethyl)pyrimidine + 2 H(+) = thiamine phosphate + CO2 + diphosphate [RHEA:47848]

Not placed at a step:
Member: tRNA uracil 4-sulfurtransferase (EC 2.8.1.4). Genes: thiI (KGMB01110_27270, A0A391P3C4)
  [ThiI sulfur-carrier protein]-S-sulfanyl-L-cysteine + a uridine in tRNA + 2 reduced [2Fe-2S]-[ferredoxin] + ATP + H(+) = [ThiI sulfur-carrier protein]-L-cysteine + a 4-thiouridine in tRNA + 2 oxidized [2Fe-2S]-[ferredoxin] + AMP + diphosphate [RHEA:24176]
  [ThiS sulfur-carrier protein]-C-terminal Gly-Gly-AMP + S-sulfanyl-L-cysteinyl-[cysteine desulfurase] + AH2 = [ThiS sulfur-carrier protein]-C-terminal-Gly-aminoethanethioate + L-cysteinyl-[cysteine desulfurase] + A + AMP + 2 H(+) [RHEA:43340]
Member: phosphomethylpyrimidine synthase (EC 4.1.99.17). Genes: thiC (KGMB01110_27520, A0A391P7J8)
  5-amino-1-(5-phospho-beta-D-ribosyl)imidazole + S-adenosyl-L-methionine = 4-amino-2-methyl-5-(phosphooxymethyl)pyrimidine + CO + 5'-deoxyadenosine + formate + L-methionine + 3 H(+) [RHEA:24840]
Member: thiazole synthase (EC 2.8.1.10). Genes: thiG (KGMB01110_11940, A0A391P769)
  [ThiS sulfur-carrier protein]-C-terminal-Gly-aminoethanethioate + 2-iminoacetate + 1-deoxy-D-xylulose 5-phosphate = [ThiS sulfur-carrier protein]-C-terminal Gly-Gly + 2-[(2R,5Z)-2-carboxy-4-methylthiazol-5(2H)-ylidene]ethyl phosphate + 2 H2O + H(+) [RHEA:26297]
